One subsystem of EMBL GEMs bacterium A37T11, a genome-scale metabolic model of bacterium A37T11: 6 reactions and 2 genes.
The model file names no subsystems; reactions are grouped by the subsystem or pathway that their identifiers have in BiGG, VMH, KEGG or MetaCyc, so a group may be only a fragment of its pathway.

reaction | equation | compartment | EC | gene rule | PMID
Hydrolysis of galactomannan (extracellular) | 149 H2O + Galactomannan (n=600 repeat units mannose, alpha-1,4 man) => 150 Galactomannan(n=4 repeat units mannose, alpha-1,4 man) | extracellular space | - | WP_092390339.1 | -
Hydrolysis of galactomannan (extracellular) | 99 H2O + Galactomannan (n=600 repeat units mannose, alpha-1,4 man) => 100 Galactomannan(n=6 repeat units mannose, alpha-1,4 man) | extracellular space | - | WP_092390339.1 | -
Hydrolysis of galactomannan (extracellular) | 124 H2O + Galactomannan (n=600 repeat units mannose, alpha-1,4 man) => 75 Galactomannan(n=4 repeat units mannose, alpha-1,4 man) + 50 Galactomannan(n=6 repeat units mannose, alpha-1,4 man) | extracellular space | - | WP_092390339.1 | -
Mannase | H2O + Mannotetraose => D-Mannose + Mannotriose (beta-1,4) | cytosol | - | WP_092392680.1 | -
Mannase | H2O + Mannotriose (beta-1,4) => D-Mannose + Mannobiose (beta-1,4) | cytosol | - | WP_092392680.1 | -
Mannase | H2O + Mannobiose (beta-1,4) => 2 D-Mannose | cytosol | - | WP_092392680.1 | -

Subsystem: Mannan Metabolism